Pathway: Protein processing in endoplasmic reticulum - Candidatus Competibacteraceae bacterium Lyne_18-Q3-R50-59_BATAC.383_cln
KEGG pathway cbly04141
Organism: Candidatus Competibacteraceae bacterium Lyne_18-Q3-R50-59_BATAC.383_cln (Prokaryotes > Bacteria > other Gammaproteobacteria > unclassified Gammaproteobacteria)
The steps and any description are KEGG's general ones. This genome's genes are matched to them by orthology.
Only part of this genome's gene assignments is listed here.
Class: Genetic Information Processing > Folding, sorting and degradation

Genes
  IPM89_16170: Hsp20/alpha crystallin family protein [K13993]
